Pathway: Sulfur metabolism - Chlamydia avium
KEGG pathway cav00920
Organism: Chlamydia avium (Prokaryotes > Bacteria > Chlamydiota > Chlamydia)
Derived from the reference map by orthology, which does not show that the pathway is active here.
Class: Metabolism > Energy metabolism

[Reactions]
  Sulfite <=> Hydrogen sulfide. Hydrogen sulfide + 3 NADP+ + 3 H2O <=> Sulfite + 3 NADPH + 3 H+ (R00858, EC 1.8.1.2). Catalysed by sulfite reductase (NADPH) flavoprotein alpha-component: M832_00280.
  3'-Phosphoadenylyl sulfate => Adenylyl sulfate. 3'-Phosphoadenylyl sulfate + H2O <=> Adenylyl sulfate + Orthophosphate (R00508, EC 3.1.3.7). Catalysed by 3'(2'), 5'-bisphosphate nucleotidase: tol1 (M832_06140).
